Pathway: Glyoxylate and dicarboxylate metabolism - Folsomia candida
KEGG pathway fcd00630
Organism: Folsomia candida (Eukaryotes > Animals > other Arthropods > Springtails)
The steps and any description are KEGG's general ones. This genome's genes are matched to them by orthology.
Class: Metabolism > Carbohydrate metabolism

Propanoyl-CoA metabolism, propanoyl-CoA => succinyl-CoA (module M00741, complete in this genome)
(1) Propanoyl-CoA => (S)-Methylmalonyl-CoA. ATP + Propanoyl-CoA + HCO3- <=> ADP + Orthophosphate + (S)-Methylmalonyl-CoA (R01859, EC 6.4.1.3). Catalysed by propionyl-CoA carboxylase alpha subunit: 110845699; propionyl-CoA carboxylase beta subunit: 110855888, 110862173.
(2) (S)-Methylmalonyl-CoA => (R)-Methylmalonyl-CoA. (R)-Methylmalonyl-CoA <=> (S)-Methylmalonyl-CoA (R02765, EC 5.1.99.1). Catalysed by methylmalonyl-CoA/ethylmalonyl-CoA epimerase: 110848185.
(3) (R)-Methylmalonyl-CoA <=> Succinyl-CoA (R00833, EC 5.4.99.2). Catalysed by methylmalonyl-CoA mutase: 110845952.

Photorespiration (module M00532, partly present)
(1) D-Ribulose 1,5-bisphosphate => 2-Phosphoglycolate + 3-Phospho-D-glycerate. Reaction R03140. No gene is listed for this step.
(2) 2-Phosphoglycolate => Glycolate. 2-Phosphoglycolate + H2O <=> Glycolate + Orthophosphate (R01334, EC 3.1.3.18). Catalysed by phosphoglycolate phosphatase: 110850992.
(3) Glycolate + Oxygen <=> Glyoxylate + Hydrogen peroxide (R00475, EC 1.1.3.15). Catalysed by (S)-2-hydroxy-acid oxidase: 110844888, 110845530, 110847236, 110849665, 110849962, 110852627, 110857409.
(4) Hydrogen peroxide => Oxygen. 2 Hydrogen peroxide <=> Oxygen + 2 H2O (R00009, EC 1.11.1.6). Catalysed by catalase: 110843052, 110845517, 110850418, 110850420, 110858240, 110858243, 110858315, 110858331, 110863660.
(5) From the product of step 3: Glyoxylate + L-Glutamate => 2-Oxoglutarate + Glycine. Glycine + 2-Oxoglutarate <=> Glyoxylate + L-Glutamate (R00372, EC 2.6.1.44). Catalysed by alanine-glyoxylate transaminase / (R)-3-amino-2-methylpropionate-pyruvate transaminase: 110855892; alanine-glyoxylate transaminase / serine-glyoxylate transaminase / serine-pyruvate transaminase: 110853583, 110862108, 110863005, 110863094.
  Alternative to step 5: Glyoxylate => Glycine. L-Alanine + Glyoxylate <=> Pyruvate + Glycine (R00369, EC 2.6.1.44). Catalysed by alanine-glyoxylate transaminase / (R)-3-amino-2-methylpropionate-pyruvate transaminase: 110855892; alanine-glyoxylate transaminase / serine-glyoxylate transaminase / serine-pyruvate transaminase: 110853583, 110862108, 110863005, 110863094.
(6) Glycine => L-Serine. 5,10-Methylenetetrahydrofolate + Glycine + H2O <=> Tetrahydrofolate + L-Serine (R00945, EC 2.1.2.1). Catalysed by glycine hydroxymethyltransferase: Shmt (110862529).
(7) L-Serine + Glyoxylate <=> Hydroxypyruvate + Glycine (R00588, EC 2.6.1.45). Catalysed by alanine-glyoxylate transaminase / serine-glyoxylate transaminase / serine-pyruvate transaminase: 110853583, 110862108, 110863005, 110863094.
(8) Hydroxypyruvate => D-Glycerate. D-Glycerate + NAD+ <=> Hydroxypyruvate + NADH + H+ (R01388, EC 1.1.1.81). Catalysed by glyoxylate/hydroxypyruvate reductase: 110862584. Alternatively: D-Glycerate + NADP+ <=> Hydroxypyruvate + NADPH + H+ (R01392, EC 1.1.1.79, 1.1.1.81). Catalysed by glyoxylate/hydroxypyruvate reductase: 110862584.
(9) D-Glycerate => 3-Phospho-D-glycerate. Reaction R01514. No gene is listed for this step.
(10) From the product of step 7: Glycine => Ammonia. Glycine + Tetrahydrofolate + NAD+ <=> 5,10-Methylenetetrahydrofolate + Ammonia + CO2 + NADH + H+ (R01221, EC 1.4.1.27). Catalysed by glycine cleavage system P protein (glycine dehydrogenase): 110846172; dihydrolipoyl dehydrogenase: 110853637; glycine cleavage system T protein (aminomethyltransferase): 110851702; glycine cleavage system H protein: ppl (110849551).

Glyoxylate cycle (module M00012, partly present)
(1) Acetyl-CoA + Oxaloacetate <=> Citrate. Citrate + CoA <=> Acetyl-CoA + H2O + Oxaloacetate (R00351, EC 2.3.3.1). Catalysed by citrate synthase: kdn (110845979).
(2) Citrate <=> cis-Aconitate. Citrate <=> cis-Aconitate + H2O (R01325, EC 4.2.1.3). Catalysed by aconitate hydratase: 110853797, mAcon1 (110856295).
(3) cis-Aconitate <=> Isocitrate. Isocitrate <=> cis-Aconitate + H2O (R01900, EC 4.2.1.3). Catalysed by aconitate hydratase: 110853797, mAcon1.
(4) Isocitrate => Glyoxylate. Reaction R00479. No gene is listed for this step.
(5) Acetyl-CoA + Glyoxylate => (S)-Malate. Reaction R00472 or R00473 then R10612. No gene is listed for this step.
(6) (S)-Malate <=> Oxaloacetate. (S)-Malate + NAD+ <=> Oxaloacetate + NADH + H+ (R00342, EC 1.1.1.37). Catalysed by malate dehydrogenase: Mdh1 (110845081); malate dehydrogenase: 110843629, 110849775, 110854771, Mdh2 (110857035).

Further reactions
  Acetyl-CoA => Acetoacetyl-CoA. 2 Acetyl-CoA <=> CoA + Acetoacetyl-CoA (R00238, EC 2.3.1.9). Catalysed by acetyl-CoA C-acetyltransferase: Acat1 (110842420), Acat2 (110858058).
  (2S)-Ethylmalonyl-CoA <=> (2R)-Ethylmalonyl-CoA (R09979, EC 5.1.99.1). Catalysed by methylmalonyl-CoA/ethylmalonyl-CoA epimerase: 110848185.
  Glycolate <=> Glyoxylate. Glycolate + NADP+ <=> Glyoxylate + NADPH + H+ (R00465, EC 1.1.1.79). Catalysed by glyoxylate/hydroxypyruvate reductase: 110862584.
  L-Glutamate => L-Glutamine. ATP + L-Glutamate + Ammonia <=> ADP + Orthophosphate + L-Glutamine (R00253, EC 6.3.1.2). Catalysed by glutamine synthetase: 110845980, 110859044.
  Hydroxypyruvate <=> 2-Hydroxy-3-oxopropanoate (R01394, EC 5.3.1.22). Catalysed by hydroxypyruvate isomerase: Gip (110852195).
  D-Glycerate => 2-Phospho-D-glycerate. D-Glycerate + ATP <=> 2-Phospho-D-glycerate + ADP (R08572, EC 2.7.1.165). Catalysed by glycerate 2-kinase: 110846820.
  Acetate => Acetyl-CoA. ATP + Acetate + CoA <=> AMP + Diphosphate + Acetyl-CoA (R00235, EC 6.2.1.1). Catalysed by acetyl-CoA synthetase: 110844675, AcCoAS (110853519).
  4-Hydroxy-2-oxoglutarate <=> Pyruvate + Glyoxylate (R00470, EC 4.1.3.16). Catalysed by 4-hydroxy-2-oxoglutarate aldolase: 110856855.
  N-Formylderivatives => Formate. Formamide + H2O <=> Formate + Ammonia (R00524, EC 3.5.1.49). Catalysed by formamidase: 110851609, 110853195.
  N-Formylderivatives => Formate. L-Formylkynurenine + H2O <=> Formate + L-Kynurenine (R01959, EC 3.5.1.9). Catalysed by arylformamidase: 110841618, 110844635, 110847366.

Modules complete in this genome
  Propanoyl-CoA metabolism, propanoyl-CoA => succinyl-CoA (M00741)
  Glycine cleavage system (M00621)
